One subsystem of EMBL GEMs Loktanella hongkongensis DSM 17492, a genome-scale metabolic model of Loktanella hongkongensis DSM 17492: 9 reactions and 4 genes.
The model file names no subsystems; reactions are grouped by the subsystem or pathway that their identifiers have in BiGG, VMH, KEGG or MetaCyc, so a group may be only a fragment of its pathway.

- H2O + NAD+ + Propanal → 2 H+ + NADH + Propionate (n-C3:0) in the cytosol. Aldehyde dehydrogenase  propanal  NAD, encoded by WP_017929631.1.
- H2O + NAD+ + Aminoacetaldehyde → Glycine + H+ + NADH in the cytosol. Aldehyde dehydrogenase  aminoacetaldehyde  NAD, encoded by WP_017929631.1.
- H2O + NAD+ + Hexanal → 2 H+ + Hexanoate (n-C6:0) + NADH in the cytosol. Aldehyde dehydrogenase  hexanal  NAD (EC 1.2.1.3, 1.2.1.36, 1.2.1.48), encoded by WP_017929631.1.
- H2O + Formamide → Formate + Ammonium in the cytosol. FORAMD (EC 3.5.1.49), encoded by WP_017928978.1.
- 2 Glyoxylate + H+ → CO2 + 2 Hydroxy 3 oxopropanoate in the cytosol. Glyoxalate carboligase (EC 4.1.1.47), no gene assigned.
- (R)-Glycerate + NAD+ ⇌ H+ + NADH + 2 Hydroxy 3 oxopropanoate in the cytosol. 2 hydroxy 3 oxopropionate reductase  NAD (EC 1.1.1, 1.1.1.60), encoded by WP_017928549.1.
- ATP + 2-Inosose → ADP + Dihydroxyacetone phosphate + 2 H+ + Malonate semialdehyde in the cytosol. Inositol catabolic reactions  lumped, no gene assigned.
- 2-Methylcitrate ⇌ Methylisocitrate in the cytosol. Methyl cis aconitase, no gene assigned.
- 2 H2O + Dextrin → 2 D-Glucose in the cytosol. Maltodextrin glucosidase  dextrin, encoded by WP_017928897.1.

Genes: WP_017929631.1, WP_017928978.1, WP_017928549.1, WP_017928897.1

Subsystem: Carbohydrates and related molecules